Carbon fixation pathways in prokaryotes - Chromobacterium subtsugae
KEGG pathway csut00720
Organism: Chromobacterium subtsugae (Prokaryotes > Bacteria > Betaproteobacteria > Chromobacterium)
Projected from a reference pathway through KEGG orthologs, so not all of it need apply to this organism.
Only part of this genome's gene assignments is listed here.
Class: Metabolism > Energy metabolism

Reactions
* Acetyl-CoA => Malonyl-CoA. ATP + Acetyl-CoA + HCO3- <=> ADP + Orthophosphate + Malonyl-CoA (R00742, EC 6.4.1.2). Catalysed by acetyl-CoA carboxylase, biotin carboxylase subunit: accC (U6115_19775); acetyl-CoA carboxylase carboxyl transferase subunit beta: accD (U6115_10455); acetyl-CoA carboxylase biotin carboxyl carrier protein: accB (U6115_19770).
* Succinate <=> Fumarate. Quinone + Succinate <=> Hydroquinone + Fumarate (R02164, EC 1.3.5.1). Catalysed by succinate dehydrogenase flavoprotein subunit: sdhA (U6115_19320); succinate dehydrogenase iron-sulfur subunit: U6115_19315; succinate dehydrogenase membrane anchor subunit: sdhD (U6115_19325); succinate dehydrogenase flavoprotein subunit: frdA (U6115_07595); succinate dehydrogenase subunit C: U6115_07605; succinate dehydrogenase subunit D: frdD (U6115_07610).
* Fumarate <=> (S)-Malate. (S)-Malate <=> Fumarate + H2O (R01082, EC 4.2.1.2). Catalysed by fumarate hydratase, class II: fumC (U6115_18650).
* Phosphoenolpyruvate => Oxaloacetate. Orthophosphate + Oxaloacetate <=> H2O + Phosphoenolpyruvate + CO2 (R00345, EC 4.1.1.31). Catalysed by phosphoenolpyruvate carboxylase: ppc (U6115_00905).
* Succinate => Succinyl-CoA. ATP + Succinate + CoA <=> ADP + Orthophosphate + Succinyl-CoA (R00405, EC 6.2.1.5). Catalysed by succinyl-CoA synthetase alpha subunit: sucD (U6115_19275); succinyl-CoA synthetase beta subunit: sucC (U6115_19280).
* Isocitrate => cis-Aconitate. Isocitrate <=> cis-Aconitate + H2O (R01900, EC 4.2.1.3). Catalysed by aconitate hydratase 2 / 2-methylisocitrate dehydratase: acnB (U6115_12865); aconitate hydratase A / 2-methylisocitrate dehydratase: acnA (U6115_12870).
* cis-Aconitate => Citrate. Citrate <=> cis-Aconitate + H2O (R01325, EC 4.2.1.3). Catalysed by aconitate hydratase 2 / 2-methylisocitrate dehydratase: acnB; aconitate hydratase A / 2-methylisocitrate dehydratase: acnA.
* 10-Formyltetrahydrofolate => 5,10-Methenyltetrahydrofolate. 5,10-Methenyltetrahydrofolate + H2O <=> 10-Formyltetrahydrofolate + H+ (R01655, EC 3.5.4.9). Catalysed by methylenetetrahydrofolate dehydrogenase (NADP+) / methenyltetrahydrofolate cyclohydrolase: folD (U6115_15340).
* 5,10-Methenyltetrahydrofolate => 5,10-Methylenetetrahydrofolate. 5,10-Methylenetetrahydrofolate + NADP+ <=> 5,10-Methenyltetrahydrofolate + NADPH (R01220, EC 1.5.1.5). Catalysed by methylenetetrahydrofolate dehydrogenase (NADP+) / methenyltetrahydrofolate cyclohydrolase: folD.
* 5,10-Methylenetetrahydrofolate => 5-Methyltetrahydrofolate. 5-Methyltetrahydrofolate + NAD+ <=> 5,10-Methylenetetrahydrofolate + NADH + H+ (R07168, EC 1.5.1.54). Catalysed by methylenetetrahydrofolate reductase (NADH): metF (U6115_19895).
* Acetyl-CoA <=> Acetyl phosphate. Acetyl-CoA + Orthophosphate <=> CoA + Acetyl phosphate (R00230, EC 2.3.1.8). Catalysed by phosphate acetyltransferase: pta (U6115_17300).
* Acetate => Acetyl-CoA. ATP + Acetate + CoA <=> AMP + Diphosphate + Acetyl-CoA (R00235, EC 6.2.1.1). Catalysed by acetyl-CoA synthetase: acs (U6115_08005).

Modules complete in this genome
* Phosphate acetyltransferase-acetate kinase pathway, acetyl-CoA => acetate (M00579)
